Gut microbiome atlas model msp_0492: Tryptophan metabolism
Organism: unclassified Clostridiales 6 (metagenomic species pangenome msp_0492)
8 reactions.
The model file names no subsystems; reactions are grouped by the subsystem or pathway that their identifiers have in BiGG, VMH, KEGG or MetaCyc, so a group may be only a fragment of its pathway.

1. L-Tryptophan:oxygen 2-oxidoreductase(decarboxylating) (rxn00479), EC 1.13.12.3
   O2 + L-Tryptophan -> H2O + CO2 + Indole-3-acetamide  (cytosol)

2. Indole-3-acetamide amidohydrolase (rxn02222), EC 3.5.1.4
   H2O + Indole-3-acetamide -> NH3 + Indoleacetate  (cytosol)

3. 3-Indoleacetonitrile aminohydrolase (rxn02219), EC 3.5.5.1
   2 H2O + 3-Indoleacetonitrile <-> NH3 + Indoleacetate  (cytosol)

4. N-Formylanthranilate amidohydrolase (rxn00729), EC 3.5.1.9
   H2O + Formylanthranilate <-> Formate + H+ + Anthranilate  (cytosol)

5. N-Formyl-L-kynurenine amidohydrolase (rxn01437), EC 3.5.1.9
   H2O + N-Formylkynurenine <-> Formate + H+ + L-Kynurenine  (cytosol)

6. Aryl-formylamine amidohydrolase (rxn03362), EC 3.5.1.9
   H2O + 5-Hydroxy-N-formylkynurenine <-> Formate + H+ + 5-Hydroxykynurenine  (cytosol)

7. Indole-3-acetaldehyde:NAD+ oxidoreductase (rxn01937), EC 1.2.1.3
   H2O + NAD + Indoleacetaldehyde -> NADH + 2 H+ + Indoleacetate  (cytosol)

8. 5-Hydroxyindoleacetaldehyde:NAD+ oxidoreductase (rxn03354), EC 1.2.1.3
   H2O + NAD + 5-Hydroxyindoleacetaldehyde -> NADH + 2 H+ + 5-Hydroxyindoleacetate  (cytosol)